PlantSEED subsystem: Purine de novo biosynthesis

Organism: Amborella trichopoda. PlantSEED functional roles with their genes and reactions; genes were assigned by protein similarity to curated Arabidopsis enzymes.

Adenylate kinase (EC 2.7.4.3)
  genes: evm_27.model.AmTr_v1.0_scaffold00071.171, evm_27.model.AmTr_v1.0_scaffold00029.130, evm_27.model.AmTr_v1.0_scaffold00005.121
  ATP + AMP <=> 2 ADP
Nucleoside diphosphate kinase (EC 2.7.4.6)
  genes: evm_27.model.AmTr_v1.0_scaffold00002.226, evm_27.model.AmTr_v1.0_scaffold00049.35, evm_27.model.AmTr_v1.0_scaffold00021.267, evm_27.model.AmTr_v1.0_scaffold00021.268
  ATP + dCDP <=> ADP + dCTP
  ATP + dTDP <=> ADP + TTP
  ATP + GDP <=> ADP + GTP
  ATP + dUDP <=> ADP + dUTP
  ATP + CDP <=> ADP + CTP
  ATP + UDP <=> ADP + UTP
  ATP + dADP <=> ADP + dATP
  ATP + dGDP <=> ADP + dGTP
Adenylosuccinate synthetase (EC 6.3.4.4)
  genes: evm_27.model.AmTr_v1.0_scaffold00022.387
  GTP + L-Aspartate + IMP <=> Phosphate + GDP + 2 H+ + Adenylosuccinate
Adenylosuccinate lyase (EC 4.3.2.2)
  genes: evm_27.model.AmTr_v1.0_scaffold00136.20, evm_27.model.AmTr_v1.0_scaffold00005.120
  SAICAR <=> Fumarate + AICAR
  Adenylosuccinate <=> AMP + Fumarate
Phosphoribosylaminoimidazolecarboxamide formyltransferase (EC 2.1.2.3)
  genes: evm_27.model.AmTr_v1.0_scaffold00183.5
  10-Formyltetrahydrofolate + AICAR <=> Tetrahydrofolate + FAICAR
Phosphoribosylglycinamide formyltransferase (EC 2.1.2.2)
  genes: evm_27.model.AmTr_v1.0_scaffold00013.5
  10-Formyltetrahydrofolate + GAR <=> H+ + Tetrahydrofolate + N-Formyl-GAR
Phosphoribosylformylglycinamidine synthase, glutamine amidotransferase subunit (EC 6.3.5.3)
  genes: evm_27.model.AmTr_v1.0_scaffold00019.386
  H2O + ATP + L-Glutamine + N-Formyl-GAR => ADP + Phosphate + L-Glutamate + H+ + 5'-Phosphoribosylformylglycinamidine
Phosphoribosylformylglycinamidine synthase, synthetase subunit (EC 6.3.5.3)
  genes: evm_27.model.AmTr_v1.0_scaffold00019.386
  H2O + ATP + L-Glutamine + N-Formyl-GAR => ADP + Phosphate + L-Glutamate + H+ + 5'-Phosphoribosylformylglycinamidine
Ribose-phosphate pyrophosphokinase (EC 2.7.6.1)
  genes: evm_27.model.AmTr_v1.0_scaffold00066.160, evm_27.model.AmTr_v1.0_scaffold00014.136, evm_27.model.AmTr_v1.0_scaffold00149.21
  ATP + ribose-5-phosphate <=> AMP + H+ + PRPP
Amidophosphoribosyltransferase (EC 2.4.2.14)
  genes: evm_27.model.AmTr_v1.0_scaffold00078.117
  H2O + L-Glutamine + PRPP => PPi + L-Glutamate + 5-Phosphoribosylamine
Phosphoribosylamine--glycine ligase (EC 6.3.4.13)
  genes: evm_27.model.AmTr_v1.0_scaffold00024.218
  ATP + Glycine + 5-Phosphoribosylamine <=> ADP + Phosphate + H+ + GAR
Ribonucleotide reductase of class Ia (aerobic), alpha subunit (EC 1.17.4.1)
  genes: evm_27.model.AmTr_v1.0_scaffold00017.188
  H2O + dUTP + Ox-Thioredoxin <=> UTP + Red-Thioredoxin
  H2O + dCTP + Ox-Thioredoxin <=> CTP + Red-Thioredoxin
  H2O + dADP + Ox-Thioredoxin <=> ADP + Red-Thioredoxin
  H2O + dGDP + Ox-Thioredoxin <=> GDP + Red-Thioredoxin
  H2O + dCDP + Ox-Thioredoxin <=> CDP + Red-Thioredoxin
  H2O + dGTP + Ox-Thioredoxin <=> GTP + Red-Thioredoxin
  H2O + dUDP + Ox-Thioredoxin <=> UDP + Red-Thioredoxin
  H2O + dATP + Ox-Thioredoxin <=> ATP + Red-Thioredoxin
Ribonucleotide reductase of class Ia (aerobic), beta subunit (EC 1.17.4.1)
  genes: evm_27.model.AmTr_v1.0_scaffold00025.95, evm_27.model.AmTr_v1.0_scaffold00013.103
  H2O + dUTP + Ox-Thioredoxin <=> UTP + Red-Thioredoxin
  H2O + dCTP + Ox-Thioredoxin <=> CTP + Red-Thioredoxin
  H2O + dADP + Ox-Thioredoxin <=> ADP + Red-Thioredoxin
  H2O + dGDP + Ox-Thioredoxin <=> GDP + Red-Thioredoxin
  H2O + dCDP + Ox-Thioredoxin <=> CDP + Red-Thioredoxin
  H2O + dGTP + Ox-Thioredoxin <=> GTP + Red-Thioredoxin
  H2O + dUDP + Ox-Thioredoxin <=> UDP + Red-Thioredoxin
  H2O + dATP + Ox-Thioredoxin <=> ATP + Red-Thioredoxin
Phosphoribosylaminoimidazole carboxylase ATPase subunit (EC 4.1.1.21)
  genes: evm_27.model.AmTr_v1.0_scaffold00177.1
  H+ + 5'-Phosphoribosyl-4-carboxy-5-aminoimidazole <=> CO2 + AIR
Phosphoribosylaminoimidazole carboxylase catalytic subunit (EC 4.1.1.21)
  genes: evm_27.model.AmTr_v1.0_scaffold00177.1
  H+ + 5'-Phosphoribosyl-4-carboxy-5-aminoimidazole <=> CO2 + AIR
Phosphoribosylformylglycinamidine cyclo-ligase (EC 6.3.3.1)
  genes: evm_27.model.AmTr_v1.0_scaffold00003.59
  ADP + Phosphate + H+ + AIR => ATP + 5'-Phosphoribosylformylglycinamidine
Phosphoribosylaminoimidazole-succinocarboxamide synthase (EC 6.3.2.6)
  genes: evm_27.model.AmTr_v1.0_scaffold00135.51
  ATP + L-Aspartate + 5'-Phosphoribosyl-4-carboxy-5-aminoimidazole => ADP + Phosphate + 2 H+ + SAICAR
Guanylate kinase (EC 2.7.4.8)
  genes: evm_27.model.AmTr_v1.0_scaffold00103.101
  ATP + GMP <=> ADP + GDP
IMP cyclohydrolase (EC 3.5.4.10)
  genes: evm_27.model.AmTr_v1.0_scaffold00183.5
  H2O + IMP => FAICAR
Inosine-5'-monophosphate dehydrogenase (EC 1.1.1.205)
  genes: evm_27.model.AmTr_v1.0_scaffold00041.60, evm_27.model.AmTr_v1.0_scaffold00002.44
  H2O + NAD + IMP <=> NADH + H+ + XMP
GMP synthase [glutamine-hydrolyzing] (EC 6.3.5.2)
  genes: evm_27.model.AmTr_v1.0_scaffold00009.221, evm_27.model.AmTr_v1.0_scaffold00090.42
  H2O + ATP + L-Glutamine + XMP => PPi + AMP + L-Glutamate + 2 H+ + GMP

Class: Energy; Nucleic acids

MetaCyc pathways covered: 5-aminoimidazole ribonucleotide biosynthesis I; inosine-5'-phosphate biosynthesis II; superpathway of adenosine nucleotides de novo biosynthesis II